Clusters of the STRING functional association network
Organism: Laodelphax striatellus

Protein SZT2, and Negative regulation of TORC1 signaling: A0A482WGX8 (Uncharacterized protein); A0A482WH60 (Uncharacterized protein); A0A482XAW7 (Uncharacterized protein); A0A482XCP2 (Uncharacterized protein); A0A482XJ86 (Uncharacterized protein)
Mixed, incl. Ragulator complex, and ATPase inhibitor activity: A0A482WIZ5 (UDENN FLCN/SMCR8-type domain-containing protein); A0A482WK44 (Robl_LC7 domain-containing protein); A0A482WQ00 (Uncharacterized protein); A0A482WQR3 (UDENN FNIP1/2-type domain-containing protein); A0A482WTA2 (Uncharacterized protein); A0A482X160 (Uncharacterized protein); A0A482X4Z7 (Aa_trans domain-containing protein); A0A482X6A4 (Uncharacterized protein); A0A482XD77 (Uncharacterized protein); A0A482XGY6 (J domain-containing protein); A0A482XLF2 (Uncharacterized protein); A0A482XRN3 (Uncharacterized protein)
Ragulator complex: A0A482WK44 (Robl_LC7 domain-containing protein); A0A482X160 (Uncharacterized protein); A0A482X4Z7 (Aa_trans domain-containing protein); A0A482X6A4 (Uncharacterized protein); A0A482XD77 (Uncharacterized protein); A0A482XRN3 (Uncharacterized protein)
Mixed, incl. CD28 dependent PI3K/Akt signaling, and Synaptic vesicle transport: A0A482WH68 (RICTOR_N domain-containing protein); A0A482WHL5 (Protein kinase domain-containing protein); A0A482WJR9 (Uncharacterized protein); A0A482WK00 (Uncharacterized protein); A0A482WLC0 (Ribosomal protein S6 kinase); A0A482WMV2 (Raptor_N domain-containing protein); A0A482WQH3 (Protein kinase domain-containing protein); A0A482WQK8 (Non-specific serine/threonine protein kinase); A0A482WUU4 (Uncharacterized protein); A0A482WXU1 (WD_REPEATS_REGION domain-containing protein); A0A482WZE7 (Uncharacterized protein); A0A482X1H7 (Protein kinase domain-containing protein); A0A482X213 (Protein kinase domain-containing protein); A0A482X321 (FAT domain-containing protein); A0A482X3L6 (Uncharacterized protein); A0A482X414 (Uncharacterized protein); A0A482X455 (Uncharacterized protein); A0A482X4C3 (Uncharacterized protein); A0A482X4N9 (WD_REPEATS_REGION domain-containing protein); A0A482X4P9 (Uncharacterized protein); A0A482XBA5 (Uncharacterized protein); A0A482XD62 (Uncharacterized protein); A0A482XDK8 (Serine/threonine-protein kinase TOR); A0A482XHC6 (Uncharacterized protein); A0A482XHG8 (Rap-GAP domain-containing protein); A0A482XPB0 (Uncharacterized protein); A0A482XVB9 (ENTH domain-containing protein); A0A482XZG2 (Uncharacterized protein)
Mixed, incl. CD28 dependent PI3K/Akt signaling, and Regulation of TORC2 signaling: A0A482WH68 (RICTOR_N domain-containing protein); A0A482WHL5 (Protein kinase domain-containing protein); A0A482WJR9 (Uncharacterized protein); A0A482WK00 (Uncharacterized protein); A0A482WLC0 (Ribosomal protein S6 kinase); A0A482WMV2 (Raptor_N domain-containing protein); A0A482WQH3 (Protein kinase domain-containing protein); A0A482WQK8 (Non-specific serine/threonine protein kinase); A0A482WUU4 (Uncharacterized protein); A0A482X1H7 (Protein kinase domain-containing protein); A0A482X321 (FAT domain-containing protein); A0A482X3L6 (Uncharacterized protein); A0A482X414 (Uncharacterized protein); A0A482X4C3 (Uncharacterized protein); A0A482X4N9 (WD_REPEATS_REGION domain-containing protein); A0A482X4P9 (Uncharacterized protein); A0A482XBA5 (Uncharacterized protein); A0A482XDK8 (Serine/threonine-protein kinase TOR); A0A482XHG8 (Rap-GAP domain-containing protein); A0A482XZG2 (Uncharacterized protein)
TOR complex, and Regulation of TORC2 signaling: A0A482WH68 (RICTOR_N domain-containing protein); A0A482WJR9 (Uncharacterized protein); A0A482WK00 (Uncharacterized protein); A0A482WLC0 (Ribosomal protein S6 kinase); A0A482WMV2 (Raptor_N domain-containing protein); A0A482WUU4 (Uncharacterized protein); A0A482X3L6 (Uncharacterized protein); A0A482X4N9 (WD_REPEATS_REGION domain-containing protein); A0A482XBA5 (Uncharacterized protein); A0A482XDK8 (Serine/threonine-protein kinase TOR); A0A482XHG8 (Rap-GAP domain-containing protein); A0A482XZG2 (Uncharacterized protein)
TORC2 complex: A0A482WH68 (RICTOR_N domain-containing protein); A0A482WUU4 (Uncharacterized protein); A0A482X3L6 (Uncharacterized protein); A0A482X4N9 (WD_REPEATS_REGION domain-containing protein); A0A482XDK8 (Serine/threonine-protein kinase TOR)
Signal peptide processing, and DMRT family: A0A482WMI3 (DUF4708 domain-containing protein); A0A482WNJ9 (Uncharacterized protein); A0A482WQ88 (DM domain-containing protein); A0A482WYT8 (Uncharacterized protein); A0A482WYU5 (Peptidase_S24 domain-containing protein); A0A482XGF0 (DM domain-containing protein); A0A482XGP1 (DM domain-containing protein); A0A482XH35 (Uncharacterized protein); A0A482XID2 (Mitochondrial inner membrane protease subunit); A0A482XNZ5 (Uncharacterized protein); A0A482XRL8 (Signal peptidase complex catalytic subunit SEC11)
Signal peptidase complex, and Mitochondrial inner membrane peptidase complex: A0A482WNJ9 (Uncharacterized protein); A0A482WYT8 (Uncharacterized protein); A0A482WYU5 (Peptidase_S24 domain-containing protein); A0A482XH35 (Uncharacterized protein); A0A482XID2 (Mitochondrial inner membrane protease subunit); A0A482XRL8 (Signal peptidase complex catalytic subunit SEC11)
Proton-transporting V-type ATPase complex, and RAVE complex: A0A482WEI9 (Uncharacterized protein); A0A482WJ41 (V-type proton ATPase subunit G); A0A482WJ84 (Uncharacterized protein); A0A482WKG9 (Uncharacterized protein); A0A482WKH8 (V-type proton ATPase subunit G); A0A482WNU5 (Uncharacterized protein); A0A482WRC1 (Uncharacterized protein); A0A482WSF4 (Uncharacterized protein); A0A482WTX0 (TLDc domain-containing protein); A0A482WUN4 (V-ATPase_H_C domain-containing protein); A0A482WUR5 (V-type proton ATPase proteolipid subunit); A0A482WZ26 (V-type proton ATPase subunit G); A0A482X0C8 (V-type proton ATPase subunit); A0A482X1M6 (V-ATPase_H_C domain-containing protein); A0A482X357 (Uncharacterized protein); A0A482X4C0 (Uncharacterized protein); A0A482X4S3 (Uncharacterized protein); A0A482X7Y1 (V-type proton ATPase subunit); A0A482X844 (Uncharacterized protein); A0A482X845 (Vacuolar proton pump subunit B); A0A482X896 (2OG-FeII_Oxy_2 domain-containing protein); A0A482XBL4 (V-type proton ATPase subunit); A0A482XF12 (Rav1p_C domain-containing protein); A0A482XGT8 (V-type proton ATPase subunit a); A0A482XHE2 (V-type proton ATPase subunit a); A0A482XI17 (WD_REPEATS_REGION domain-containing protein); A0A482XJ44 (Uncharacterized protein); A0A482XJL8 (V-type proton ATPase subunit C); A0A482XKU9 (V-type proton ATPase subunit F); A0A482XLB2 (Uncharacterized protein); A0A482XLF4 (Uncharacterized protein); A0A482XR23 (WD_REPEATS_REGION domain-containing protein); A0A482XTK1 (V-type proton ATPase subunit a); A0A482XVD6 (Uncharacterized protein)
Proton-transporting V-type ATPase complex: A0A482WJ41 (V-type proton ATPase subunit G); A0A482WJ84 (Uncharacterized protein); A0A482WKH8 (V-type proton ATPase subunit G); A0A482WNU5 (Uncharacterized protein); A0A482WRC1 (Uncharacterized protein); A0A482WSF4 (Uncharacterized protein); A0A482WTX0 (TLDc domain-containing protein); A0A482WUN4 (V-ATPase_H_C domain-containing protein); A0A482WUR5 (V-type proton ATPase proteolipid subunit); A0A482WZ26 (V-type proton ATPase subunit G); A0A482X0C8 (V-type proton ATPase subunit); A0A482X1M6 (V-ATPase_H_C domain-containing protein); A0A482X357 (Uncharacterized protein); A0A482X4C0 (Uncharacterized protein); A0A482X4S3 (Uncharacterized protein); A0A482X7Y1 (V-type proton ATPase subunit); A0A482X845 (Vacuolar proton pump subunit B); A0A482X896 (2OG-FeII_Oxy_2 domain-containing protein); A0A482XBL4 (V-type proton ATPase subunit); A0A482XGT8 (V-type proton ATPase subunit a); A0A482XHE2 (V-type proton ATPase subunit a); A0A482XJL8 (V-type proton ATPase subunit C); A0A482XKU9 (V-type proton ATPase subunit F); A0A482XTK1 (V-type proton ATPase subunit a); A0A482XVD6 (Uncharacterized protein)
Proton-transporting V-type ATPase complex: A0A482WJ84 (Uncharacterized protein); A0A482WNU5 (Uncharacterized protein); A0A482WRC1 (Uncharacterized protein); A0A482WUN4 (V-ATPase_H_C domain-containing protein); A0A482WUR5 (V-type proton ATPase proteolipid subunit); A0A482WZ26 (V-type proton ATPase subunit G); A0A482X0C8 (V-type proton ATPase subunit); A0A482X1M6 (V-ATPase_H_C domain-containing protein); A0A482X357 (Uncharacterized protein); A0A482X4C0 (Uncharacterized protein); A0A482X4S3 (Uncharacterized protein); A0A482X7Y1 (V-type proton ATPase subunit); A0A482X845 (Vacuolar proton pump subunit B); A0A482X896 (2OG-FeII_Oxy_2 domain-containing protein); A0A482XBL4 (V-type proton ATPase subunit); A0A482XGT8 (V-type proton ATPase subunit a); A0A482XHE2 (V-type proton ATPase subunit a); A0A482XJL8 (V-type proton ATPase subunit C); A0A482XKU9 (V-type proton ATPase subunit F); A0A482XTK1 (V-type proton ATPase subunit a)
Proton-transporting V-type ATPase, V1 domain, and Proton-transporting V-type ATPase, V0 domain: A0A482WRC1 (Uncharacterized protein); A0A482WUR5 (V-type proton ATPase proteolipid subunit); A0A482X1M6 (V-ATPase_H_C domain-containing protein); A0A482X357 (Uncharacterized protein); A0A482X4C0 (Uncharacterized protein); A0A482X7Y1 (V-type proton ATPase subunit); A0A482X845 (Vacuolar proton pump subunit B); A0A482XBL4 (V-type proton ATPase subunit); A0A482XJL8 (V-type proton ATPase subunit C); A0A482XKU9 (V-type proton ATPase subunit F); A0A482XTK1 (V-type proton ATPase subunit a)
Proton-transporting V-type ATPase, V1 domain: A0A482WUR5 (V-type proton ATPase proteolipid subunit); A0A482X357 (Uncharacterized protein); A0A482X4C0 (Uncharacterized protein); A0A482X845 (Vacuolar proton pump subunit B); A0A482XJL8 (V-type proton ATPase subunit C); A0A482XKU9 (V-type proton ATPase subunit F)
Tubulin, and Doublecortin domain: A0A482WH15 (Tubulin beta chain); A0A482WH62 (Protein kinase domain-containing protein); A0A482WIE2 (Uncharacterized protein); A0A482WL16 (Tubulin alpha chain); A0A482WL78 (WD_REPEATS_REGION domain-containing protein); A0A482WNV9 (Uncharacterized protein); A0A482WPT4 (Tubulin alpha chain); A0A482WRJ3 (Tubulin beta chain); A0A482WWR2 (Uncharacterized protein); A0A482WWS1 (Tubulin alpha chain); A0A482WZQ7 (Uncharacterized protein); A0A482X0K8 (Tubulin alpha chain); A0A482X1S4 (Tubulin beta chain); A0A482X6S5 (Uncharacterized protein); A0A482X7X3 (Uncharacterized protein); A0A482X864 (Uncharacterized protein); A0A482XAZ8 (Tubulin alpha chain); A0A482XC60 (Uncharacterized protein); A0A482XF21 (EB1 C-terminal domain-containing protein); A0A482XIV5 (Tubulin beta chain); A0A482XKG5 (Tubulin domain-containing protein); A0A482XL09 (Tubulin alpha chain); A0A482XQ93 (Tubulin_C domain-containing protein); A0A482XRH0 (Tubulin domain-containing protein); A0A482XSS8 (CAP-Gly domain-containing protein); A0A482XUF3 (Tubulin alpha chain); A0A482XXH3 (Doublecortin domain-containing protein); A0A482Y0I1 (Doublecortin domain-containing protein)
Tubulin, and Doublecortin domain: A0A482WH62 (Protein kinase domain-containing protein); A0A482WL78 (WD_REPEATS_REGION domain-containing protein); A0A482WPT4 (Tubulin alpha chain); A0A482WRJ3 (Tubulin beta chain); A0A482WWR2 (Uncharacterized protein); A0A482WWS1 (Tubulin alpha chain); A0A482WZQ7 (Uncharacterized protein); A0A482X0K8 (Tubulin alpha chain); A0A482X1S4 (Tubulin beta chain); A0A482X6S5 (Uncharacterized protein); A0A482X7X3 (Uncharacterized protein); A0A482X864 (Uncharacterized protein); A0A482XAZ8 (Tubulin alpha chain); A0A482XC60 (Uncharacterized protein); A0A482XIV5 (Tubulin beta chain); A0A482XKG5 (Tubulin domain-containing protein); A0A482XL09 (Tubulin alpha chain); A0A482XQ93 (Tubulin_C domain-containing protein); A0A482XRH0 (Tubulin domain-containing protein); A0A482XUF3 (Tubulin alpha chain); A0A482XXH3 (Doublecortin domain-containing protein); A0A482Y0I1 (Doublecortin domain-containing protein)
Proton-transporting V-type ATPase, V0 domain, and ATPase, V1 complex, subunit H: A0A482WNU5 (Uncharacterized protein); A0A482WUN4 (V-ATPase_H_C domain-containing protein); A0A482X0C8 (V-type proton ATPase subunit); A0A482X4S3 (Uncharacterized protein); A0A482XGT8 (V-type proton ATPase subunit a)
RAVE complex, and Vacuolar acidification: A0A482WEI9 (Uncharacterized protein); A0A482WKG9 (Uncharacterized protein); A0A482X844 (Uncharacterized protein); A0A482XF12 (Rav1p_C domain-containing protein); A0A482XI17 (WD_REPEATS_REGION domain-containing protein); A0A482XJ44 (Uncharacterized protein); A0A482XLF4 (Uncharacterized protein); A0A482XR23 (WD_REPEATS_REGION domain-containing protein)
Tubulin, and Doublecortin domain: A0A482WH62 (Protein kinase domain-containing protein); A0A482WL78 (WD_REPEATS_REGION domain-containing protein); A0A482WPT4 (Tubulin alpha chain); A0A482WRJ3 (Tubulin beta chain); A0A482WWR2 (Uncharacterized protein); A0A482WWS1 (Tubulin alpha chain); A0A482WZQ7 (Uncharacterized protein); A0A482X6S5 (Uncharacterized protein); A0A482X7X3 (Uncharacterized protein); A0A482XIV5 (Tubulin beta chain); A0A482XKG5 (Tubulin domain-containing protein); A0A482XQ93 (Tubulin_C domain-containing protein); A0A482XRH0 (Tubulin domain-containing protein); A0A482XUF3 (Tubulin alpha chain); A0A482XXH3 (Doublecortin domain-containing protein); A0A482Y0I1 (Doublecortin domain-containing protein)
Tubulin/FtsZ family, GTPase domain, and Domain in the Doublecortin (DCX) gene product: A0A482WWR2 (Uncharacterized protein); A0A482WWS1 (Tubulin alpha chain); A0A482WZQ7 (Uncharacterized protein); A0A482XKG5 (Tubulin domain-containing protein); A0A482XQ93 (Tubulin_C domain-containing protein); A0A482XRH0 (Tubulin domain-containing protein)
Cardioblast differentiation, and GABA synthesis, release, reuptake and degradation: A0A482WQN5 (Uncharacterized protein); A0A482WSW8 (Uncharacterized protein); A0A482XAJ9 (Uncharacterized protein); A0A482XAK9 (Aa_trans domain-containing protein); A0A482XQ53 (Aa_trans domain-containing protein)
Mediator complex, and Cytochrome P450, conserved site: A0A482WEH4 (Uncharacterized protein); A0A482WFX9 (Mediator of RNA polymerase II transcription subunit 6); A0A482WGQ2 (Uncharacterized protein); A0A482WH74 (Uncharacterized protein); A0A482WI14 (Uncharacterized protein); MED11 (Mediator of RNA polymerase II transcription subunit 11); MED20 (Mediator of RNA polymerase II transcription subunit 20); A0A482WMS9 (Uncharacterized protein); A0A482WNE0 (Uncharacterized protein); A0A482WP02 (acidPPc domain-containing protein); MED18 (Mediator of RNA polymerase II transcription subunit 18); MED16 (Mediator of RNA polymerase II transcription subunit 16); A0A482WQT1 (Uncharacterized protein); A0A482WS87 (Uncharacterized protein); A0A482WSG8 (Uncharacterized protein); A0A482WSQ6 (Uncharacterized protein); A0A482WUP7 (Uncharacterized protein); A0A482WVE2 (Uncharacterized protein); A0A482WXH8 (Uncharacterized protein); A0A482WXZ7 (Uncharacterized protein); A0A482WY45 (Mediator of RNA polymerase II transcription subunit 14); MED15 (Mediator of RNA polymerase II transcription subunit 15); A0A482WZ06 (Uncharacterized protein); A0A482WZV6 (Med12 domain-containing protein); A0A482X059 (Uncharacterized protein); A0A482X0A9 (Med12-LCEWAV domain-containing protein); MED10 (Mediator of RNA polymerase II transcription subunit 10); A0A482X127 (Med25 domain-containing protein); A0A482X1M2 (STAR_dimer domain-containing protein); A0A482X2V6 (Protein kinase domain-containing protein); A0A482X4T7 (Mediator of RNA polymerase II transcription subunit 13); MED8 (Mediator of RNA polymerase II transcription subunit 8); MED19 (Mediator of RNA polymerase II transcription subunit 19); A0A482X5L4 (Mediator of RNA polymerase II transcription subunit 21); A0A482X5N4 (Mediator of RNA polymerase II transcription subunit 31); A0A482X9F2 (Med25 domain-containing protein); A0A482XDR9 (Uncharacterized protein); MED4 (Mediator of RNA polymerase II transcription subunit 4); A0A482XEQ0 (Mediator of RNA polymerase II transcription subunit 7); A0A482XEV1 (TFIIS N-terminal domain-containing protein); A0A482XFJ1 (Uncharacterized protein); A0A482XG03 (Uncharacterized protein); A0A482XGG9 (Uncharacterized protein); A0A482XHW5 (Uncharacterized protein); A0A482XI29 (Uncharacterized protein); MED9 (Mediator of RNA polymerase II transcription subunit 9); A0A482XL45 (Uncharacterized protein); A0A482XLK6 (Uncharacterized protein); A0A482XMC1 (Uncharacterized protein); A0A482XNI9 (Uncharacterized protein); A0A482XNX7 (Uncharacterized protein); A0A482XP78 (Uncharacterized protein); A0A482XRS5 (Uncharacterized protein); A0A482XSE9 (Mediator of RNA polymerase II transcription subunit 21)
Mediator complex, and fatty-acyl-CoA biosynthetic process: A0A482WEH4 (Uncharacterized protein); A0A482WFX9 (Mediator of RNA polymerase II transcription subunit 6); A0A482WGQ2 (Uncharacterized protein); A0A482WH74 (Uncharacterized protein); A0A482WI14 (Uncharacterized protein); MED11 (Mediator of RNA polymerase II transcription subunit 11); MED20 (Mediator of RNA polymerase II transcription subunit 20); A0A482WNE0 (Uncharacterized protein); A0A482WP02 (acidPPc domain-containing protein); MED18 (Mediator of RNA polymerase II transcription subunit 18); MED16 (Mediator of RNA polymerase II transcription subunit 16); A0A482WQT1 (Uncharacterized protein); A0A482WSG8 (Uncharacterized protein); A0A482WSQ6 (Uncharacterized protein); A0A482WUP7 (Uncharacterized protein); A0A482WXH8 (Uncharacterized protein); A0A482WXZ7 (Uncharacterized protein); A0A482WY45 (Mediator of RNA polymerase II transcription subunit 14); MED15 (Mediator of RNA polymerase II transcription subunit 15); A0A482WZ06 (Uncharacterized protein); A0A482WZV6 (Med12 domain-containing protein); A0A482X059 (Uncharacterized protein); A0A482X0A9 (Med12-LCEWAV domain-containing protein); MED10 (Mediator of RNA polymerase II transcription subunit 10); A0A482X127 (Med25 domain-containing protein); A0A482X1M2 (STAR_dimer domain-containing protein); A0A482X2V6 (Protein kinase domain-containing protein); A0A482X4T7 (Mediator of RNA polymerase II transcription subunit 13); MED8 (Mediator of RNA polymerase II transcription subunit 8); MED19 (Mediator of RNA polymerase II transcription subunit 19); A0A482X5L4 (Mediator of RNA polymerase II transcription subunit 21); A0A482X5N4 (Mediator of RNA polymerase II transcription subunit 31); A0A482X9F2 (Med25 domain-containing protein); MED4 (Mediator of RNA polymerase II transcription subunit 4); A0A482XEQ0 (Mediator of RNA polymerase II transcription subunit 7); A0A482XEV1 (TFIIS N-terminal domain-containing protein); A0A482XG03 (Uncharacterized protein); A0A482XGG9 (Uncharacterized protein); A0A482XHW5 (Uncharacterized protein); A0A482XI29 (Uncharacterized protein); MED9 (Mediator of RNA polymerase II transcription subunit 9); A0A482XL45 (Uncharacterized protein); A0A482XLK6 (Uncharacterized protein); A0A482XMC1 (Uncharacterized protein); A0A482XNI9 (Uncharacterized protein); A0A482XNX7 (Uncharacterized protein); A0A482XP78 (Uncharacterized protein); A0A482XRS5 (Uncharacterized protein); A0A482XSE9 (Mediator of RNA polymerase II transcription subunit 21)
Mediator complex, and fatty-acyl-CoA biosynthetic process: A0A482WEH4 (Uncharacterized protein); A0A482WFX9 (Mediator of RNA polymerase II transcription subunit 6); A0A482WGQ2 (Uncharacterized protein); A0A482WI14 (Uncharacterized protein); MED11 (Mediator of RNA polymerase II transcription subunit 11); MED20 (Mediator of RNA polymerase II transcription subunit 20); A0A482WP02 (acidPPc domain-containing protein); MED18 (Mediator of RNA polymerase II transcription subunit 18); MED16 (Mediator of RNA polymerase II transcription subunit 16); A0A482WQT1 (Uncharacterized protein); A0A482WSG8 (Uncharacterized protein); A0A482WUP7 (Uncharacterized protein); A0A482WXH8 (Uncharacterized protein); A0A482WXZ7 (Uncharacterized protein); A0A482WY45 (Mediator of RNA polymerase II transcription subunit 14); MED15 (Mediator of RNA polymerase II transcription subunit 15); A0A482WZ06 (Uncharacterized protein); A0A482WZV6 (Med12 domain-containing protein); A0A482X059 (Uncharacterized protein); A0A482X0A9 (Med12-LCEWAV domain-containing protein); MED10 (Mediator of RNA polymerase II transcription subunit 10); A0A482X127 (Med25 domain-containing protein); A0A482X1M2 (STAR_dimer domain-containing protein); A0A482X2V6 (Protein kinase domain-containing protein); A0A482X4T7 (Mediator of RNA polymerase II transcription subunit 13); MED8 (Mediator of RNA polymerase II transcription subunit 8); MED19 (Mediator of RNA polymerase II transcription subunit 19); A0A482X5L4 (Mediator of RNA polymerase II transcription subunit 21); A0A482X5N4 (Mediator of RNA polymerase II transcription subunit 31); A0A482X9F2 (Med25 domain-containing protein); MED4 (Mediator of RNA polymerase II transcription subunit 4); A0A482XEQ0 (Mediator of RNA polymerase II transcription subunit 7); A0A482XEV1 (TFIIS N-terminal domain-containing protein); A0A482XGG9 (Uncharacterized protein); A0A482XHW5 (Uncharacterized protein); A0A482XI29 (Uncharacterized protein); MED9 (Mediator of RNA polymerase II transcription subunit 9); A0A482XL45 (Uncharacterized protein); A0A482XLK6 (Uncharacterized protein); A0A482XMC1 (Uncharacterized protein); A0A482XNI9 (Uncharacterized protein); A0A482XNX7 (Uncharacterized protein); A0A482XRS5 (Uncharacterized protein); A0A482XSE9 (Mediator of RNA polymerase II transcription subunit 21)
Mediator complex, and fatty-acyl-CoA biosynthetic process: A0A482WEH4 (Uncharacterized protein); A0A482WFX9 (Mediator of RNA polymerase II transcription subunit 6); A0A482WI14 (Uncharacterized protein); MED11 (Mediator of RNA polymerase II transcription subunit 11); MED20 (Mediator of RNA polymerase II transcription subunit 20); A0A482WP02 (acidPPc domain-containing protein); MED18 (Mediator of RNA polymerase II transcription subunit 18); MED16 (Mediator of RNA polymerase II transcription subunit 16); A0A482WQT1 (Uncharacterized protein); A0A482WXH8 (Uncharacterized protein); A0A482WY45 (Mediator of RNA polymerase II transcription subunit 14); MED15 (Mediator of RNA polymerase II transcription subunit 15); A0A482WZ06 (Uncharacterized protein); A0A482WZV6 (Med12 domain-containing protein); A0A482X059 (Uncharacterized protein); A0A482X0A9 (Med12-LCEWAV domain-containing protein); MED10 (Mediator of RNA polymerase II transcription subunit 10); A0A482X127 (Med25 domain-containing protein); A0A482X1M2 (STAR_dimer domain-containing protein); A0A482X2V6 (Protein kinase domain-containing protein); A0A482X4T7 (Mediator of RNA polymerase II transcription subunit 13); MED8 (Mediator of RNA polymerase II transcription subunit 8); MED19 (Mediator of RNA polymerase II transcription subunit 19); A0A482X5L4 (Mediator of RNA polymerase II transcription subunit 21); A0A482X5N4 (Mediator of RNA polymerase II transcription subunit 31); A0A482X9F2 (Med25 domain-containing protein); MED4 (Mediator of RNA polymerase II transcription subunit 4); A0A482XEQ0 (Mediator of RNA polymerase II transcription subunit 7); A0A482XEV1 (TFIIS N-terminal domain-containing protein); A0A482XGG9 (Uncharacterized protein); A0A482XHW5 (Uncharacterized protein); MED9 (Mediator of RNA polymerase II transcription subunit 9); A0A482XL45 (Uncharacterized protein); A0A482XLK6 (Uncharacterized protein); A0A482XMC1 (Uncharacterized protein); A0A482XNI9 (Uncharacterized protein); A0A482XNX7 (Uncharacterized protein); A0A482XRS5 (Uncharacterized protein); A0A482XSE9 (Mediator of RNA polymerase II transcription subunit 21)
Mediator complex: A0A482WEH4 (Uncharacterized protein); A0A482WFX9 (Mediator of RNA polymerase II transcription subunit 6); MED11 (Mediator of RNA polymerase II transcription subunit 11); MED20 (Mediator of RNA polymerase II transcription subunit 20); A0A482WP02 (acidPPc domain-containing protein); MED18 (Mediator of RNA polymerase II transcription subunit 18); MED16 (Mediator of RNA polymerase II transcription subunit 16); A0A482WQT1 (Uncharacterized protein); A0A482WXH8 (Uncharacterized protein); A0A482WY45 (Mediator of RNA polymerase II transcription subunit 14); MED15 (Mediator of RNA polymerase II transcription subunit 15); A0A482WZ06 (Uncharacterized protein); A0A482WZV6 (Med12 domain-containing protein); A0A482X0A9 (Med12-LCEWAV domain-containing protein); MED10 (Mediator of RNA polymerase II transcription subunit 10); A0A482X2V6 (Protein kinase domain-containing protein); A0A482X4T7 (Mediator of RNA polymerase II transcription subunit 13); MED8 (Mediator of RNA polymerase II transcription subunit 8); MED19 (Mediator of RNA polymerase II transcription subunit 19); A0A482X5L4 (Mediator of RNA polymerase II transcription subunit 21); A0A482X5N4 (Mediator of RNA polymerase II transcription subunit 31); A0A482X9F2 (Med25 domain-containing protein); MED4 (Mediator of RNA polymerase II transcription subunit 4); A0A482XEQ0 (Mediator of RNA polymerase II transcription subunit 7); A0A482XEV1 (TFIIS N-terminal domain-containing protein); A0A482XGG9 (Uncharacterized protein); MED9 (Mediator of RNA polymerase II transcription subunit 9); A0A482XL45 (Uncharacterized protein); A0A482XLK6 (Uncharacterized protein); A0A482XMC1 (Uncharacterized protein); A0A482XNI9 (Uncharacterized protein); A0A482XNX7 (Uncharacterized protein); A0A482XRS5 (Uncharacterized protein); A0A482XSE9 (Mediator of RNA polymerase II transcription subunit 21)
